Tetrahydrofolate biosynthesis in Odobenus rosmarus divergens

Class: Cofactor biosynthesis. Proteins placed by automatic annotation (unreviewed entries).

Sub-pathway: 5,6,7,8-tetrahydrofolate from 7,8-dihydrofolate
Step 1 of 1: dihydrofolate reductase (EC 1.5.1.3). Genes: DHFR (A0A2U3WB87)
  (6S)-5,6,7,8-tetrahydrofolate + NADP(+) = 7,8-dihydrofolate + NADPH + H(+) [RHEA:15009]
